Organism: Biostraticola tofi. Proteins placed by automatic annotation (unreviewed entries).

Sub-pathway: L-threonine from L-aspartate
Step 1 of 5: aspartate kinase (EC 2.7.2.4). Genes: EDC52_11263 (A0A4R3YJT5)
  L-aspartate + ATP = 4-phospho-L-aspartate + ADP [RHEA:23776]
Step 1 of 5: aspartate kinase (EC 2.7.2.4); homoserine dehydrogenase (EC 1.1.1.3). Genes: EDC52_10916 (A0A4R3YMD2), EDC52_102428 (A0A4R3Z0I2)
  L-aspartate + ATP = 4-phospho-L-aspartate + ADP [RHEA:23776]
  L-homoserine + NAD(+) = L-aspartate 4-semialdehyde + NADH + H(+) [RHEA:15757]
  L-homoserine + NADP(+) = L-aspartate 4-semialdehyde + NADPH + H(+) [RHEA:15761]
Step 2 of 5: aspartate-semialdehyde dehydrogenase (EC 1.2.1.11). Genes: asd (EDC52_10873, A0A4R3YN06)
  L-aspartate 4-semialdehyde + phosphate + NADP(+) = 4-phospho-L-aspartate + NADPH + H(+) [RHEA:24284]
Step 4 of 5: homoserine kinase (EC 2.7.1.39). Genes: thrB (EDC52_102429, A0A4R3Z250)
  L-homoserine + ATP = O-phospho-L-homoserine + ADP + H(+) [RHEA:13985]
Step 5 of 5: threonine synthase (EC 4.2.3.1). Genes: EDC52_102430 (A0A4R3Z0G5)
  O-phospho-L-homoserine + H2O = L-threonine + phosphate [RHEA:10840]

Pathway: L-threonine biosynthesis (amino-acid biosynthesis) in Biostraticola tofi.
